Path2Models BMID000000141814: Riboflavin metabolism
Organism: Trypanosoma brucei brucei (strain 927/4 GUTat10.1)
10 reactions and 2 genes.
The model assigns no subsystems; reactions are grouped by the KEGG pathway of their KEGG reaction, so a group may be only a fragment of its pathway. Arrows are two-way because the pipeline did not curate directions.

reaction | equation | compartment | EC | gene rule | PMID
ATP:riboflavin 5'-phosphotransferase | H(+) + flavin mononucleotide + ADP <=> riboflavin + ATP | intracellular | 2.7.1.26 | Tb09_211_3420 or MetaCyc_TB09_211_3420_MONOMER | -
CTP:riboflavin 5'-phosphotransferase | H(+) + CDP + flavin mononucleotide <=> riboflavin + CTP(3-) | intracellular | 2.7.1.161 | Tb09_211_3420 | -
6,7-Dimethyl-8-(1-D-ribityl)lumazine:6,7-dimethyl-8-(1-D-ribityl)lumazine 2,3-butanediyltransferase | H(+) + riboflavin + 5-amino-6-(D-ribitylamino)uracil <=> H(+) + 2 6,7-dimethyl-8-(1-D-ribityl)lumazine | intracellular | 2.5.1.9 | - | -
5-amino-6-(D-ribitylamino)uracil butanedionetransferase | H(+) + 6,7-dimethyl-8-(1-D-ribityl)lumazine + 2 H2O + phosphate <=> H(+) + 1-deoxy-L-glycero-tetrulose 4-phosphate + 5-amino-6-(D-ribitylamino)uracil | intracellular | 2.5.1.78, 2.5.1.9 | - | -
R07280 | 5-amino-6-(D-ribitylamino)uracil + phosphate <=> 5-amino-6-(5-phospho-D-ribitylamino)uracil + H2O | intracellular | 3.1.3.- | - | -
5-amino-6-(5-phosphoribitylamino)uracil:NADP+ 1'-oxidoreductase | H(+) + 5-amino-6-(5-phospho-D-ribosylamino)uracil + NADPH <=> 5-amino-6-(5-phospho-D-ribitylamino)uracil + NADP(+) | intracellular | 1.1.1.193 | - | -
D-ribulose 5-phosphate formate-lyase (L-3,4-dihydroxybutan-2-one 4-phosphate-forming) | H(+) + 1-deoxy-L-glycero-tetrulose 4-phosphate + formate <=> D-ribulose 5-phosphate(2-) | intracellular | 4.1.99.12 | - | -
ATP:FMN adenylyltransferase | H(+) + ATP + flavin mononucleotide <=> diphosphate(3-) + FAD | intracellular | 2.7.7.2 | - | -
GTP 7,8-8,9-dihydrolase (diphosphate-forming) | 3 H2O + GTP <=> 2 H(+) + diphosphate(3-) + formate + 2,5-diamino-4-hydroxy-6-(5-phosphonatoribosylamino)pyrimidine(3-) | intracellular | 3.5.4.25 | - | -
2,5-Diamino-6-hydroxy-4-(5-phosphoribosylamino)-pyrimidine 2-aminohydrolase | H(+) + H2O + 2,5-diamino-4-hydroxy-6-(5-phosphonatoribosylamino)pyrimidine(3-) <=> NH4(+) + 5-amino-6-(5-phospho-D-ribosylamino)uracil | intracellular | 3.5.4.26 | - | -

Genes: Tb09_211_3420, MetaCyc_TB09_211_3420_MONOMER